Gut microbiome atlas model msp_0727: Streptomycin biosynthesis
Organism: unclassified Clostridiales 4 (metagenomic species pangenome msp_0727)
7 reactions.
The model file names no subsystems; reactions are grouped by the subsystem or pathway that their identifiers have in BiGG, VMH, KEGG or MetaCyc, so a group may be only a fragment of its pathway.

1. ATP:D-glucose 6-phosphotransferase (rxn00216), EC 2.7.1.1, 2.7.1.2
   ATP + D-Glucose => ADP + D-glucose-6-phosphate  (cytosol)

2. myo-Inositol:NAD+ 2-oxidoreductase (rxn00879), EC 1.1.1.18
   NADH + H+ + 2-Inosose => NAD + L-Inositol  (cytosol)

3. 1D-myo-Inositol 3-phosphate phosphahydrolase (rxn00883), EC 3.1.3.25
   H2O + Inositol 3-phosphate => Phosphate + H+ + L-Inositol  (cytosol)

4. dTTP:alpha-D-glucose-1-phosphate thymidylyltransferase (rxn01675), EC 2.7.7.24, 2.7.7.33
   Glucose-1-phosphate + TTP <=> PPi + dTDPglucose  (cytosol)

5. dTDPglucose 4,6-hydro-lyase (rxn01997), EC 4.2.1.46
   dTDPglucose => H2O + dTDP-4-oxo-6-deoxy-D-glucose  (cytosol)

6. dTDP-4-dehydro-6-deoxy-D-glucose 3,5-epimerase (rxn02000), EC 5.1.3.13
   dTDP-4-oxo-6-deoxy-D-glucose <=> dTDP-4-oxo-L-rhamnose  (cytosol)

7. dTDP-6-deoxy-L-mannose:NADP+ 4-oxidoreductase (rxn02003), EC 1.1.1.133
   NADPH + H+ + dTDP-4-oxo-L-rhamnose => NADP + dTDP-rhamnose  (cytosol)